One subsystem of Pfreii (Penicillium-GEMs), a genome-scale metabolic model of Penicillium freii: 4 reactions and 4 genes.
The model file names no subsystems; reactions are grouped by the subsystem or pathway that their identifiers have in BiGG, VMH, KEGG or MetaCyc, so a group may be only a fragment of its pathway.

reaction | equation | compartment | EC | gene rule | PMID
no name ENZRXN-1483 | 1,2-dihydroxy-5-(methylthio)pent-1-en-3-one + oxygen (OXYGEN-MOLECULE_CCO-CYTOSOL) => formate + 4-(methylthio)-2-oxobutanoate + H+ (PROTON_CCO-CYTOSOL) | several | - | KUM61432.1 | -
no name ENZRXN-22927 | 2-oxoglutaramate + L-methionine (MET_CCO-CYTOSOL) <=> L-glutamine (GLN_CCO-CYTOSOL) + 4-(methylthio)-2-oxobutanoate | several | - | KUM61471.1 | -
no name ENZRXN-1502 | S-methyl-5-thio-alpha-D-ribose 1-phosphate => 5-methylthioribulose 1-phosphate | several | - | KUM65977.1 | -
no name ENZRXN8J2-1924 | 5-methylthioribulose 1-phosphate => H2O + 5-(methylthio)-2,3-dioxopentyl 1-phosphate | several | - | KUM61256.1 | -

Genes: KUM61432.1, KUM61471.1, KUM61256.1, KUM65977.1

Subsystem: S-methyl-5-thio-alpha-D-ribose 1-phosphate degradation I